One subsystem of AGORA2 Staphylococcus pseudintermedius ED99, a genome-scale metabolic model of Staphylococcus pseudintermedius ED99, version 2.01: 10 reactions and 11 genes.

- L-alanine + H2O + NAD+ → H+ + NADH + Ammonium + Pyruvate in the cytosol. L-alanine dehydrogenase (EC 1.4.1.1), encoded by 984892.3.32.peg or 984892.3.998.peg.
- 2-methyl-3-oxopropanoate + L-alanine ⇌ (S)-3-aminoisobutyric acid + Pyruvate in the cytosol. ala-L[c]:3-oxopropanoate aminotransferase (EC 2.6.1.18), encoded by dat [WP_014613618.1].
- L-alanine ⇌ D-alanine in the cytosol. Alanine Racemase (EC 5.1.1.1), encoded by 984892.3.712.peg.
- 2 D-alanine + ATP → ADP + D-Alanyl-D-alanine + H+ + phosphate in the cytosol. D-alanine--D-alanine ligase (EC 6.3.2.4), no gene assigned.
- 4-hydroxy-2-oxoglutarate(2-) + D-aspartate ⇌ erythro-4-hydroxy-L-glutamate(1-) + Oxaloacetate in the cytosol. D-Aspartate:2-oxoglutarate aminotransferase, encoded by dat [WP_014613618.1].
- 2-Oxoglutarate + L-aspartate ⇌ L-glutamate + Oxaloacetate in the cytosol. Aspartate Transaminase (EC 2.6.1.1), encoded by 984892.3.140.peg or 984892.3.758.peg.
- N-acetyl-L-aspartate(2-) + H2O → Acetate + L-aspartate in the cytosol. N-Acetyl-L-Aspartate Amidohydrolase (EC 3.5.1.15), encoded by SPSE_RS03865.
- L-aspartate + ATP + L-citrulline → AMP + N(omega)-(L-Arginino)succinate + H+ + Diphosphate in the cytosol. Argininosuccinate Synthase (EC 6.3.4.5), encoded by 984892.3.1753_23.peg.
- N(omega)-(L-Arginino)succinate ⇌ L-arginine + Fumarate in the cytosol. Argininosuccinate Lyase (EC 4.3.2.1), encoded by 984892.3.1754_26.peg or 984892.3.784_25.peg.
- L-asparagine + H2O → L-aspartate + Ammonium in the cytosol. L-Asparagine Amidohydrolase / Cyanoamino Acid Metabolism / Nitrogen Metabolism Ec:3.5.1.1 Ec:3.5.1.38, encoded by 984892.3.1216_15.peg.

Subsystem: Alanine and aspartate metabolism